Nitrogen metabolism in Streptomyces flavidovirens DSM 40150
Subsystem of EMBL GEMs Streptomyces flavidovirens DSM 40150, a genome-scale metabolic model of Streptomyces flavidovirens DSM 40150. It holds 9 reactions and 9 genes.
The model file names no subsystems; reactions are grouped by the subsystem or pathway that their identifiers have in BiGG, VMH, KEGG or MetaCyc, so a group may be only a fragment of its pathway.

1. Agmatine deaminase, EC 3.5.3.12
   Agmatine + H2O → H+ + Ammonium + N-Carbamoylputrescine  (cytosol)
   Genes: WP_028815375.1

2. N-carbamoylputrescine amidohydrolase
   2 H+ + 2 H2O + N-Carbamoylputrescine → Bicarbonate + Ammonium + Putrescine  (cytosol)
   Genes: WP_028812943.1

3. Allantoinase, EC 3.5.2.5
   Allantoin + H2O → Allantoate + H+  (cytosol)
   Genes: WP_028814785.1 or WP_037648913.1

4. GLYCL 2, EC 2.1.2.10
   CO2 + 5,10-Methylenetetrahydrofolate + NADH + Ammonium → Glycine + NAD+ + 5,6,7,8-Tetrahydrofolate  (cytosol)
   Genes: WP_028813814.1

5. Carboxylic acid dissociation
   CO2 + H2O ⇌ Carbonic acid  (cytosol)
   Genes: WP_028811884.1 or WP_051338031.1 or WP_078606964.1

6. Nitrate reductase (Ubiquinol-8)
   Ubiquinol-8 [cytosol] + Nitrate [periplasm] → Ubiquinone-8 [cytosol] + H2O [periplasm] + Nitrite [periplasm]

7. Nitrite Reductase (Ubiquinole-8, periplasm)
   3 Ubiquinol-8 [cytosol] + 2 H+ [periplasm] + Nitrite [periplasm] → 3 Ubiquinone-8 [cytosol] + 2 H2O [periplasm] + Ammonium [periplasm]

8. Nitric oxide dioxygenase, EC 1.14.12.17
   NADPH + 2 Nitric oxide + 2 O2 → H+ + NADP+ + 2 Nitrate  (cytosol)
   Genes: WP_078607396.1

9. Ureidoglycolate hydrolase, EC 3.5.3.19
   2 H+ + H2O + (-)-Ureidoglycolate → CO2 + Glyoxylate + 2 Ammonium  (cytosol)